# Protein biosynthesis > ribosome biogenesis > rRNA biosynthesis > post-transcriptional rRNA modification > pseudouridylation > H/ACA small nucleolar ribonucleoprotein (snoRNP) rRNA pseudouridylation complex

Organism: Eucalyptus grandis
Source: MapMan bin assignment (PLAZA 5.0)

Protein biosynthesis > ribosome biogenesis > rRNA biosynthesis > post-transcriptional rRNA modification > pseudouridylation > H/ACA small nucleolar ribonucleoprotein (snoRNP) rRNA pseudouridylation complex > pseudouridine synthase component Nap57/CBF5 (1):
Eucgr.E03348

Protein biosynthesis > ribosome biogenesis > rRNA biosynthesis > post-transcriptional rRNA modification > pseudouridylation > H/ACA small nucleolar ribonucleoprotein (snoRNP) rRNA pseudouridylation complex > core component Nop10 (1):
- LOC104433665 (H/ACA ribonucleoprotein complex subunit 3-like protein)

Protein biosynthesis > ribosome biogenesis > rRNA biosynthesis > post-transcriptional rRNA modification > pseudouridylation > H/ACA small nucleolar ribonucleoprotein (snoRNP) rRNA pseudouridylation complex > non-core component Nhp2/Naf1 (1):
LOC104433974

Identifier: 17.1.1.2.2.1
Parent bin: Protein biosynthesis > ribosome biogenesis > rRNA biosynthesis > post-transcriptional rRNA modification > pseudouridylation
Child terms with annotated genes: Protein biosynthesis > ribosome biogenesis > rRNA biosynthesis > post-transcriptional rRNA modification > pseudouridylation > H/ACA small nucleolar ribonucleoprotein (snoRNP) rRNA pseudouridylation complex > pseudouridine synthase component Nap57/CBF5 (1); Protein biosynthesis > ribosome biogenesis > rRNA biosynthesis > post-transcriptional rRNA modification > pseudouridylation > H/ACA small nucleolar ribonucleoprotein (snoRNP) rRNA pseudouridylation complex > core component Nop10 (1); Protein biosynthesis > ribosome biogenesis > rRNA biosynthesis > post-transcriptional rRNA modification > pseudouridylation > H/ACA small nucleolar ribonucleoprotein (snoRNP) rRNA pseudouridylation complex > non-core component Nhp2/Naf1 (1)
